Organism: Pantoea alhagi. Proteins placed by automatic annotation (unreviewed entries).

Member: alpha,alpha-trehalose-phosphate synthase (UDP-forming) (EC 2.4.1.15). Genes: B1H58_15855 (A0A1W6B8I9)
  D-glucose 6-phosphate + UDP-alpha-D-glucose = alpha,alpha-trehalose 6-phosphate + UDP + H(+) [RHEA:18889]
Other members. Genes: B1H58_15700 (A0A1W6B8A5)

Pathway: trehalose biosynthesis (glycan biosynthesis) in Pantoea alhagi.
